# Sulfur metabolism - Geobacter sulfurreducens PCA
KEGG pathway gsu00920
Organism: Geobacter sulfurreducens PCA (Prokaryotes > Bacteria > Thermodesulfobacteriota > Geobacter)
Genes are placed on KEGG's reference pathway by orthology. The organism may not use every step.
Class: Metabolism > Energy metabolism

Sulfur is an essential element for life and the metabolism of organic sulfur compounds plays an important role in the global sulfur cycle. Sulfur occurs in various oxidation states ranging from +6 in sulfate to -2 in sulfide (H2S). Sulfate reduction can occur in both an energy consuming assimilatory pathway and an energy producing dissimilatory pathway. The assimilatory pathway, which is found in a wide range of organisms, produces reduced sulfur compounds for the biosynthesis of S-containing amino acids and does not lead to direct excretion of sulfide. In the dissimilatory pathway, which is restricted to obligatory anaerobic bacterial and archaeal lineages, sulfate (or sulfur) is the terminal electron acceptor of the respiratory chain producing large quantities of inorganic sulfide. Both pathways start from the activation of sulfate by reaction with ATP to form adenylyl sulfate (APS). In the assimilatory pathway APS is converted to 3'-phosphoadenylyl sulfate (PAPS) and then reduced to sulfite, and sulfite is further reduced to sulfide by the assimilatory sulfite reductase. In the dissimilatory pathway APS is directly reduced to sulfite, and sulfite is further reduced to sulfide by the dissimilatory sulfite reductase. The capacity for oxidation of sulfur is quite widespread among bacteria and archaea, comprising phototrophs and chemolithoautotrophs. The SOX (sulfur-oxidation) system is a well-known sulfur oxidation pathway and is found in both photosynthetic and non-photosynthetic sulfur-oxidizing bacteria. Green sulfur bacteria and purple sulfur bacteria carry out anoxygenic photosynthesis with reduced sulfur compounds such as sulfide and elemental sulfur, as well as thiosulfate (in some species with the SOX system), as the electron donor for photoautotrophic growth. In some chemolithoautotrophic sulfur oxidizers (such as Thiobacillus denitrificans), it has been suggested that dissimilatory sulfur reduction enzymes operate in the reverse direction, forming a sulfur oxidation pathway from sulfite to APS and then to sulfate.

Cysteine biosynthesis, serine => cysteine (module M00021, complete in this genome)
1. L-Serine => O-Acetyl-L-serine. L-Serine + Acetyl-CoA <=> O-Acetyl-L-serine + CoA (R00586, EC 2.3.1.30). Catalysed by serine O-acetyltransferase: cysE-1 (GSU2572).
2. O-Acetyl-L-serine + Hydrogen sulfide => L-Cysteine. O-Acetyl-L-serine + Hydrogen sulfide <=> L-Cysteine + Acetate (R00897, EC 2.5.1.47). Catalysed by cysteine synthase: cysK (GSU0535).

Further reactions
Sulfate <=> Adenylyl sulfate. ATP + Sulfate <=> Diphosphate + Adenylyl sulfate (R00529, EC 2.7.7.4). Catalysed by sulfate adenylyltransferase subunit 1: cysN (GSU1718); sulfate adenylyltransferase subunit 2: cysD (GSU1717).
3'-Phosphoadenylyl sulfate => Sulfite. Thioredoxin + 3'-Phosphoadenylyl sulfate <=> Thioredoxin disulfide + Sulfite + Adenosine 3',5'-bisphosphate (R02021, EC 1.8.4.8). Catalysed by phosphoadenosine phosphosulfate reductase: apr (GSU1716).
3'-Phosphoadenylyl sulfate => Adenylyl sulfate. 3'-Phosphoadenylyl sulfate + H2O <=> Adenylyl sulfate + Orthophosphate (R00508, EC 3.1.3.7). Catalysed by bifunctional oligoribonuclease and PAP phosphatase NrnA: GSU1590.
L-Homoserine => O-Succinyl-L-homoserine. Succinyl-CoA + L-Homoserine <=> CoA + O-Succinyl-L-homoserine (R01777, EC 2.3.1.46). Catalysed by homoserine O-acetyltransferase/O-succinyltransferase: metX (GSU2462).

Other genes on the map
cysP (GSU1346): sulfate ABC transporter, periplasmic sulfate-binding protein [K23163]
cysU (GSU1347): sulfate ABC transporter, membrane protein CysU [K02046]
cysW (GSU1348): sulfate ABC transporter, membrane protein CysW [K02047]
cysA (GSU1349): sulfate ABC transporter, ATP-binding protein [K02045; EC 7.3.2.3]

Modules complete in this genome
Cysteine biosynthesis, serine => cysteine (M00021)
